Organism: Pseudomonas oryzae. Proteins placed by automatic annotation (unreviewed entries).

Sub-pathway: S-adenosyl-L-methionine from L-methionine
Step 1 of 1: methionine adenosyltransferase (EC 2.5.1.6). Genes: metK (SAMN05216221_3042, A0A1H1WEF3)
  L-methionine + ATP + H2O = S-adenosyl-L-methionine + phosphate + diphosphate [RHEA:21080]

Pathway: S-adenosyl-L-methionine biosynthesis (amino-acid biosynthesis) in Pseudomonas oryzae.
